L-valine biosynthesis in Rubripirellula lacrimiformis

Class: Amino-acid biosynthesis. Proteins placed by automatic annotation (unreviewed entries).

Sub-pathway: L-valine from pyruvate
Step 1 of 4: acetolactate synthase (EC 2.2.1.6). Genes: ilvH (K227x_16290, A0A517N7Y4), ilvB1 (K227x_63060, A0A517NL60)
  2 pyruvate + H(+) = (2S)-2-acetolactate + CO2 [RHEA:25249]
Step 2 of 4: ketol-acid reductoisomerase (NADP(+)) (EC 1.1.1.86); ketol-acid reductoisomerase [NAD(P)(+)] (EC 1.1.1.383). Genes: ilvC (K227x_16280, A0A517N7Y0)
  (2R)-2,3-dihydroxy-3-methylbutanoate + NADP(+) = (2S)-2-acetolactate + NADPH + H(+) [RHEA:22068]
  (2R,3R)-2,3-dihydroxy-3-methylpentanoate + NADP(+) = (S)-2-ethyl-2-hydroxy-3-oxobutanoate + NADPH + H(+) [RHEA:13493]
Step 3 of 4: dihydroxy-acid dehydratase (EC 4.2.1.9). Genes: ilvD_1 (K227x_11460, A0A517N6Z7)
  (2R)-2,3-dihydroxy-3-methylbutanoate = 3-methyl-2-oxobutanoate + H2O [RHEA:24809]
  (2R,3R)-2,3-dihydroxy-3-methylpentanoate = (S)-3-methyl-2-oxopentanoate + H2O [RHEA:27694]
Step 4 of 4: branched-chain-amino-acid transaminase (EC 2.6.1.42). Genes: ilvE (K227x_20140, A0A517N913)
  L-valine + 2-oxoglutarate = 3-methyl-2-oxobutanoate + L-glutamate [RHEA:24813]
  L-isoleucine + 2-oxoglutarate = (S)-3-methyl-2-oxopentanoate + L-glutamate [RHEA:24801]
  L-leucine + 2-oxoglutarate = 4-methyl-2-oxopentanoate + L-glutamate [RHEA:18321]
